Pathway: Cyanoamino acid metabolism - Actinoalloteichus hymeniacidonis
KEGG pathway ahm00460
Organism: Actinoalloteichus hymeniacidonis (Prokaryotes > Bacteria > Actinomycetota > Actinoalloteichus)
The steps and any description are KEGG's general ones. This genome's genes are matched to them by orthology.
Class: Metabolism > Metabolism of other amino acids

[Reactions]
L-Asparagine => L-Aspartate. L-Asparagine + H2O <=> L-Aspartate + Ammonia (R00485, EC 3.5.1.1). Catalysed by L-asparaginase: TL08_19450.
3-Cyano-L-alanine => gamma-Glutamyl-beta-cyanoalanine. 3-Cyano-L-alanine + L-Glutamate <=> gamma-Glutamyl-beta-cyanoalanine + H2O (R03970, EC 2.3.2.2). Catalysed by gamma-glutamyltranspeptidase / glutathione hydrolase: TL08_17055.
3-Aminopropiononitrile => gamma-Glutamyl-beta-aminopropiononitrile. 3-Aminopropiononitrile + L-Glutamate <=> gamma-Glutamyl-beta-aminopropiononitrile + H2O (R03971, EC 2.3.2.2). Catalysed by gamma-glutamyltranspeptidase / glutathione hydrolase: TL08_17055.
Dhurrin => (S)-4-Hydroxymandelonitrile. Dhurrin + H2O <=> (S)-4-Hydroxymandelonitrile + beta-D-Glucose (R10035, EC 3.2.1.21). Catalysed by beta-glucosidase: TL08_07580, TL08_18435; beta-glucosidase: TL08_07050, TL08_11125, TL08_17660.
Glycine <=> L-Serine. 5,10-Methylenetetrahydrofolate + Glycine + H2O <=> Tetrahydrofolate + L-Serine (R00945, EC 2.1.2.1). Catalysed by glycine hydroxymethyltransferase: TL08_07290.
Prunasin => Mandelonitrile. Prunasin + H2O <=> Mandelonitrile + D-Glucose (R02558, EC 3.2.1.21). Catalysed by beta-glucosidase: TL08_07580, TL08_18435; beta-glucosidase: TL08_07050, TL08_11125, TL08_17660.
Amygdalin => Prunasin. Prunasin + D-Glucose <=> Amygdalin + H2O (R02985, EC 3.2.1.21). Catalysed by beta-glucosidase: TL08_07580, TL08_18435; beta-glucosidase: TL08_07050, TL08_11125, TL08_17660.
Lotaustralin => (2R)-2-Hydroxy-2-methylbutanenitrile. Lotaustralin + H2O <=> (2R)-2-Hydroxy-2-methylbutanenitrile + beta-D-Glucose (R10039, EC 3.2.1.21). Catalysed by beta-glucosidase: TL08_07580, TL08_18435; beta-glucosidase: TL08_07050, TL08_11125, TL08_17660.
Linamarin => Acetone cyanohydrin. Linamarin + H2O <=> Acetone cyanohydrin + beta-D-Glucose (R10040, EC 3.2.1.21). Catalysed by beta-glucosidase: TL08_07580, TL08_18435; beta-glucosidase: TL08_07050, TL08_11125, TL08_17660.
